Starch and sucrose metabolism in Bacteroides luhongzhouii
Subsystem of 2650158.4 (emmamglass/ProbioticsAndWomensHealth), a genome-scale metabolic model of Bacteroides luhongzhouii. It holds 17 reactions and 64 genes.
The model file names no subsystems; reactions are grouped by the subsystem or pathway that their identifiers have in BiGG, VMH, KEGG or MetaCyc, so a group may be only a fragment of its pathway.
Identifiers like nsr:NS506_01225 are KEGG genes, often of other species, which seem to stand in for this genome's matching genes.

1. R06228, EC 3.1.3.12
   Trehalose 6-phosphate + H2O ⇌ Phosphate + TRHL  (cytosol)
   Genes: nsr:NS506_01225

2. Alpha,Alpha-Trehalase (Vacuolar), EC 3.2.1.28
   H2O + TRHL ⇌ 2 D-Glucose  (cytosol)
   Genes: alg:AQULUS_02890 or aza:AZKH_2673 or bcae:A4V03_14200

3. D-Glucoside glucohydrolase, EC 3.2.1.21
   D-Glucoside + H2O ⇌ ROH + D-Glucose  (cytosol)
   Genes: noa:BKM31_32915 or boa:Bovatus_03716 or bxy:BXY_25670 or bxy:BXY_21760 or boa:Bovatus_03075 or boa:Bovatus_03683 or fcr:HYN56_15075 or bis:DXK01_012955 or bun:Bun01g_20710 or boa:Bovatus_04381 or boa:Bovatus_03146 or salh:HMF8227_00894 or boa:Bovatus_03064 or bis:DXK01_002960 or cai:Caci_3493 or bcae:A4V03_14195 or ash:AL1_15910 or lpk:LACPI_0678 or bis:DXK01_012840 or bvs:BARVI_10635 or boa:Bovatus_03153 or bxy:BXY_29000 or bxy:BXY_19000 or bfs:BF9343_2818 or btho:Btheta7330_04370 or bfb:VU15_17150

4. Cellobiose Glucohydrolase, EC 3.2.1.21
   CELB + H2O ⇌ 2 beta-D-Glucose  (cytosol)
   Genes: noa:BKM31_32915 or boa:Bovatus_03716 or bxy:BXY_25670 or bxy:BXY_21760 or boa:Bovatus_03075 or boa:Bovatus_03683 or fcr:HYN56_15075 or bis:DXK01_012955 or bun:Bun01g_20710 or boa:Bovatus_04381 or boa:Bovatus_03146 or salh:HMF8227_00894 or boa:Bovatus_03064 or bis:DXK01_002960 or cai:Caci_3493 or bcae:A4V03_14195 or ash:AL1_15910 or lpk:LACPI_0678 or bis:DXK01_012840 or bvs:BARVI_10635 or boa:Bovatus_03153 or bxy:BXY_29000 or bxy:BXY_19000 or bfs:BF9343_2818 or btho:Btheta7330_04370 or bfb:VU15_17150

5. Cellobiose:Phosphate Alpha-D-Glucosyltransferase, EC 2.4.1.20
   Glucose-1-phosphate + beta-D-Glucose → beta-Cellobiose + Phosphate  (cytosol)
   Genes: fae:FAES_2414

6. 1,4-alpha-D-Glucan:orthophosphate alpha-D-glucosyltransferase, EC 2.4.1.1
   Glucose-1-phosphate + Amylose ⇌ Starch + Phosphate  (cytosol)
   Genes: ttz:FHG85_03040 or bxy:BXY_46630 or let:O77CONTIG1_04657 or bxy:BXY_00190 or bxy:BXY_11370

7. R06088, EC 3.2.1.20, 3.2.1.26, 3.2.1.48
   H2O + Sucrose ⇌ ALPHA-D-GLUCOSE + FRUCTOSE  (cytosol)
   Genes: pbj:VN24_13745 or boa:Bovatus_04111 or bth:BT_1760 or mas:Mahau_2677 or hyj:FHG12_11455 or boa:Bovatus_00009 or gsr:GS3922_12440 or mbas:ALGA_4111 or bun:Bun01g_02200 or kpj:N559_3834 or bxy:BXY_18030 or boa:Bovatus_03177 or hor:Hore_19090 or bun:Bun01g_02280 or boa:Bovatus_04333 or bcac:CGC64_02485

8. maltose glucohydrolase, EC 3.2.1.20
   Maltose + H2O ⇌ 2 ALPHA-D-GLUCOSE  (cytosol)
   Genes: pbj:VN24_13745 or boa:Bovatus_04111 or mas:Mahau_2677 or hyj:FHG12_11455 or boa:Bovatus_00009 or gsr:GS3922_12440 or mbas:ALGA_4111 or bun:Bun01g_02200 or bxy:BXY_18030 or boa:Bovatus_03177 or hor:Hore_19090 or bun:Bun01g_02280 or boa:Bovatus_04333 or bcac:CGC64_02485

9. Maltose:phosphate 1-beta-D-glucosyltransferase, EC 2.4.1.8
   beta-D-Glucose 1-phosphate + ALPHA-D-GLUCOSE → Phosphate + Maltose  (cytosol)
   Genes: phe:Phep_0963

10. Hexokinase, EC 2.7.1.1, 2.7.1.4
   FRUCTOSE + ATP ⇌ ADP + H+ + 6-O-phosphonato-beta-D-fructofuranose  (cytosol)
   Genes: bcae:A4V03_18790 or bme:BMEI1779 or boa:Bovatus_01823 or boa:Bovatus_02430 or bxy:BXY_35600

11. Ctp:Alpha-D-Glucose-1-Phosphate Cytidylyltransferase, EC 2.7.7.33
   CTP + Glucose-1-phosphate ⇌ CDP-glucose + PPi  (cytosol)
   Genes: bfg:BF638R_2597

12. beta-D-Glucose 1-phosphate 1,6-phosphomutase, EC 5.4.2.6
   beta-D-Glucose 1-phosphate ⇌ beta-D-Glucose 6-phosphate  (cytosol)
   Genes: dys:G7050_16085 or bxy:BXY_02520

13. Udp-Glucuronate Decarboxylase, EC 4.1.1.35
   H+ + UDPglucuronate → UDP-xylose + CO2  (cytosol)
   Genes: bxy:BXY_06780

14. Adenosine Diphosphate Glucose Pyrophosphorylase, EC 2.7.7.27
   ATP + Glucose-1-phosphate → ADPglucose + PPi  (cytosol)
   Genes: psez:HME7025_01977

15. UDP glucuronic epimerase, EC 5.1.3.6
   UDPglucuronate ⇌ UDPgalacturonate  (cytosol)
   Genes: deo:CAY53_10930

16. UDPglucose:D-fructose-6-phosphate 2-alpha-D-glucosyltransferase, EC 2.4.1.14
   UDP-glucose + D-fructose-6-phosphate ⇌ 6-Phosphosucrose + UDP  (cytosol)

17. Beta-Fructofuranosidase, EC 3.2.1.26
   6-Phosphosucrose + H2O ⇌ D-glucose-6-phosphate + D-Fructose  (cytosol)
   Genes: bth:BT_1760 or kpj:N559_3834